A KEGG organism pathway
Organism: Hippea maritima (Prokaryotes > Bacteria > Campylobacterota > Hippea)
The steps and any description are KEGG's general ones. This genome's genes are matched to them by orthology.

Reaction sequence 1:
(1) GTP => Formamidopyrimidine nucleoside triphosphate. GTP + H2O <=> Formamidopyrimidine nucleoside triphosphate (R00428, EC 3.5.4.16). Catalysed by GTP cyclohydrolase IB: Hipma_1413; GTP cyclohydrolase I: Hipma_1247.
(2) Formamidopyrimidine nucleoside triphosphate => 2,5-Diaminopyrimidine nucleoside triphosphate. Formamidopyrimidine nucleoside triphosphate + H2O <=> 2,5-Diaminopyrimidine nucleoside triphosphate + Formate (R05046, EC 3.5.4.16). Catalysed by GTP cyclohydrolase IB: Hipma_1413; GTP cyclohydrolase I: Hipma_1247.
(3) 2,5-Diaminopyrimidine nucleoside triphosphate <=> 2,5-Diamino-6-(5'-triphosphoryl-3',4'-trihydroxy-2'-oxopentyl)-amino-4-oxopyrimidine (R05048, EC 3.5.4.16). Catalysed by GTP cyclohydrolase IB: Hipma_1413; GTP cyclohydrolase I: Hipma_1247.
(4) 2,5-Diamino-6-(5'-triphosphoryl-3',4'-trihydroxy-2'-oxopentyl)-amino-4-oxopyrimidine => 7,8-Dihydroneopterin 3'-triphosphate. 7,8-Dihydroneopterin 3'-triphosphate + H2O <=> 2,5-Diamino-6-(5'-triphosphoryl-3',4'-trihydroxy-2'-oxopentyl)-amino-4-oxopyrimidine (R04639, EC 3.5.4.16). Catalysed by GTP cyclohydrolase IB: Hipma_1413; GTP cyclohydrolase I: Hipma_1247.
(5) 7,8-Dihydroneopterin 3'-triphosphate => 6-Carboxy-5,6,7,8-tetrahydropterin. 7,8-Dihydroneopterin 3'-triphosphate + H2O <=> 6-Carboxy-5,6,7,8-tetrahydropterin + Acetaldehyde + Triphosphate (R09959, EC 4.1.2.50). Catalysed by 6-pyruvoyltetrahydropterin/6-carboxytetrahydropterin synthase: Hipma_1067.
(6) 6-Carboxy-5,6,7,8-tetrahydropterin => 7-Carboxy-7-carbaguanine. 6-Carboxy-5,6,7,8-tetrahydropterin <=> 7-Carboxy-7-carbaguanine + Ammonia (R10002, EC 4.3.99.3). Catalysed by 7-carboxy-7-deazaguanine synthase: Hipma_0106.
(7) 7-Carboxy-7-carbaguanine => 7-Cyano-7-carbaguanine. 2 ATP + Ammonia + 7-Carboxy-7-carbaguanine <=> 2 AMP + 2 Diphosphate + 7-Cyano-7-carbaguanine (R09978, EC 6.3.4.20). Catalysed by 7-cyano-7-deazaguanine synthase: Hipma_0105.
(8) 7-Cyano-7-carbaguanine => 7-Aminomethyl-7-carbaguanine. 7-Aminomethyl-7-carbaguanine + 2 NADP+ <=> 7-Cyano-7-carbaguanine + 2 NADPH + 2 H+ (R07605, EC 1.7.1.13). Catalysed by 7-cyano-7-deazaguanine reductase: Hipma_1019.

Further reactions:
* 6-(Hydroxymethyl)-7,8-dihydropterin => 6-Hydroxymethyl-7,8-dihydropterin diphosphate. ATP + 6-(Hydroxymethyl)-7,8-dihydropterin <=> AMP + 6-Hydroxymethyl-7,8-dihydropterin diphosphate (R03503, EC 2.7.6.3). Catalysed by 2-amino-4-hydroxy-6-hydroxymethyldihydropteridine diphosphokinase: Hipma_1075.
* 6-(Hydroxymethyl)-7,8-dihydropterin => Dihydropteroate. 6-(Hydroxymethyl)-7,8-dihydropterin + 4-Aminobenzoate <=> Dihydropteroate + H2O (R03066, EC 2.5.1.15). Catalysed by dihydropteroate synthase: Hipma_0548.
* 6-Hydroxymethyl-7,8-dihydropterin diphosphate => Dihydropteroate. 6-Hydroxymethyl-7,8-dihydropterin diphosphate + 4-Aminobenzoate <=> Diphosphate + Dihydropteroate (R03067, EC 2.5.1.15). Catalysed by dihydropteroate synthase: Hipma_0548.
* Dihydropteroate => Dihydrofolate. ATP + Dihydropteroate + L-Glutamate <=> ADP + Orthophosphate + Dihydrofolate (R02237, EC 6.3.2.12, 6.3.2.17). Catalysed by dihydrofolate synthase / folylpolyglutamate synthase: Hipma_0587.
* GTP => 2,5-Diamino-6-(5-phospho-D-ribosylamino)pyrimidin-4(3H)-one. GTP + 4 H2O <=> Formate + 2,5-Diamino-6-(5-phospho-D-ribosylamino)pyrimidin-4(3H)-one + 2 Orthophosphate (R00425, EC 3.5.4.25). Catalysed by 3,4-dihydroxy 2-butanone 4-phosphate synthase / GTP cyclohydrolase II: Hipma_1440.
* 7,8-Dihydroneopterin 3'-triphosphate => 6-Pyruvoyltetrahydropterin. 7,8-Dihydroneopterin 3'-triphosphate <=> 6-Pyruvoyltetrahydropterin + Triphosphate (R04286, EC 4.2.3.12). Catalysed by 6-pyruvoyltetrahydropterin/6-carboxytetrahydropterin synthase: Hipma_1067.
* GTP => (8S)-3',8-Cyclo-7,8-dihydroguanosine 5'-triphosphate. GTP + S-Adenosyl-L-methionine + Reduced acceptor <=> (8S)-3',8-Cyclo-7,8-dihydroguanosine 5'-triphosphate + 5'-Deoxyadenosine + L-Methionine + Acceptor (R09394, EC 4.1.99.22). Catalysed by GTP 3',8-cyclase: Hipma_0446.
* (8S)-3',8-Cyclo-7,8-dihydroguanosine 5'-triphosphate => Precursor Z. (8S)-3',8-Cyclo-7,8-dihydroguanosine 5'-triphosphate + H2O <=> Precursor Z + Diphosphate (R11372, EC 4.6.1.17). Catalysed by cyclic pyranopterin monophosphate synthase: Hipma_0447.
* Adenylated molybdopterin => Molybdoenzyme molybdenum cofactor. Adenylated molybdopterin + Molybdate <=> Molybdoenzyme molybdenum cofactor + AMP + H2O (R09735, EC 2.10.1.1). Catalysed by molybdopterin molybdotransferase: Hipma_0790, Hipma_1462.
* 4-(beta-D-Ribofuranosyl)aniline 5'-phosphate + 6-Hydroxymethyl-7,8-dihydropterin diphosphate => N-[(7,8-Dihydropterin-6-yl)methyl]-4-(beta-D-ribofuranosyl)aniline 5'-phosphate. 6-Hydroxymethyl-7,8-dihydropterin diphosphate + 4-(beta-D-Ribofuranosyl)aniline 5'-phosphate <=> N-[(7,8-Dihydropterin-6-yl)methyl]-4-(beta-D-ribofuranosyl)aniline 5'-phosphate + Diphosphate (R10339, EC 2.5.1.105). Catalysed by 7,8-dihydropterin-6-yl-methyl-4-(beta-D-ribofuranosyl)aminobenzene 5'-phosphate synthase: Hipma_0543, Hipma_1515.
* Tetrahydrofolate <=> THF-L-glutamate. ATP + Tetrahydrofolate + L-Glutamate <=> ADP + Orthophosphate + THF-L-glutamate (R00942, EC 6.3.2.17). Catalysed by dihydrofolate synthase / folylpolyglutamate synthase: Hipma_0587.
* Molybdoenzyme molybdenum cofactor => Guanylyl molybdenum cofactor. Molybdoenzyme molybdenum cofactor + GTP <=> Guanylyl molybdenum cofactor + Diphosphate (R11581, EC 2.7.7.77). Catalysed by molybdenum cofactor guanylyltransferase: Hipma_0814.
* THF-polyglutamate <=> THF-polyglutamate. ATP + THF-polyglutamate(n) + L-Glutamate <=> ADP + Orthophosphate + THF-polyglutamate(n+1) (R04241, EC 6.3.2.17). Catalysed by dihydrofolate synthase / folylpolyglutamate synthase: Hipma_0587.

Name of this pathway: Folate biosynthesis - Hippea maritima
KEGG pathway hmr00790
Class: Metabolism > Metabolism of cofactors and vitamins

Modules complete in this genome:
* PreQ1 biosynthesis, GTP => 7-Aminomethyl-7-deazaguanine (M00988)
